7-cyano-7-deazaguanine biosynthesis in Marinifilum breve

Class: Purine metabolism. Proteins placed by automatic annotation (unreviewed entries).

Member: 6-carboxytetrahydropterin synthase (EC 4.1.2.50). Genes: DF185_18430 (A0A2V3ZVE5)
  7,8-dihydroneopterin 3'-triphosphate + H2O = 6-carboxy-5,6,7,8-tetrahydropterin + triphosphate + acetaldehyde + 2 H(+) [RHEA:27966]
Member: 7-carboxy-7-deazaguanine synthase (EC 4.3.99.3). Genes: queE (DF185_16580, A0A2V3ZUJ5)
  6-carboxy-5,6,7,8-tetrahydropterin + H(+) = 7-carboxy-7-carbaguanine + NH4(+) [RHEA:27974]
